Dimethylallyl diphosphate biosynthesis in Faecalibacterium prausnitzii

Class: Isoprenoid biosynthesis. Proteins placed by automatic annotation (unreviewed entries).

Sub-pathway: dimethylallyl diphosphate from (2E)-4-hydroxy-3-methylbutenyl diphosphate
Step 1 of 1: 4-hydroxy-3-methylbut-2-enyl diphosphate reductase (EC 1.17.7.4). Genes: rpsA_1 (FPPS064S07_02536, A0A564T8G2)
  dimethylallyl diphosphate + 2 oxidized [2Fe-2S]-[ferredoxin] + H2O = (2E)-4-hydroxy-3-methylbut-2-enyl diphosphate + 2 reduced [2Fe-2S]-[ferredoxin] + 2 H(+) [RHEA:24825]
  isopentenyl diphosphate + 2 oxidized [2Fe-2S]-[ferredoxin] + H2O = (2E)-4-hydroxy-3-methylbut-2-enyl diphosphate + 2 reduced [2Fe-2S]-[ferredoxin] + 2 H(+) [RHEA:24488]
